# Amino acid metabolism > biosynthesis > pyruvate family > pyruvate-derived amino acids

Organism: Arabidopsis thaliana
Source: MapMan bin assignment (Mercator4 X4, Ensembl Plants 39)

Amino acid metabolism > biosynthesis > pyruvate family > pyruvate-derived amino acids > acetolactate synthase complex (2):
- AT2G31810 (ACT domain-containing small subunit of acetolactate synthase protein)
- VAT1 (VALINE-TOLERANT 1)

Amino acid metabolism > biosynthesis > pyruvate family > pyruvate-derived amino acids > ketol-acid reductoisomerase (1):
- AT3G58610 (ketol-acid reductoisomerase)

Amino acid metabolism > biosynthesis > pyruvate family > pyruvate-derived amino acids > dihydroxy-acid dehydratase (1):
AT3G23940

Amino acid metabolism > biosynthesis > pyruvate family > pyruvate-derived amino acids > valine/leucine/isoleucine aminotransferase (7):
- BCAT-1 (branched-chain amino acid transaminase 1)
- BCAT7 (D-aminoacid aminotransferase-like PLP-dependent enzymes superfamily protein)
- AT1G50110 (D-aminoacid aminotransferase-like PLP-dependent enzymes superfamily protein)
- ATBCAT-5 (branched-chain amino acid aminotransferase 5 / branched-chain amino acid transaminase 5 (BCAT5))
- BCAT3 (branched-chain aminotransferase 3)
- BCAT-2 (branched-chain amino acid transaminase 2)
- BCAT4 (branched-chain aminotransferase4)

Amino acid metabolism > biosynthesis > pyruvate family > pyruvate-derived amino acids > leucine (7):
- AT2G43090 (Aconitase/3-isopropylmalate dehydratase protein)
- IMD1 (isopropylmalate dehydrogenase 1)
- IMD3 (isopropylmalate dehydrogenase 3)
- IMS1 (2-isopropylmalate synthase 1)
- IPMI1 (isopropylmalate isomerase 1)
- IPMI2 (isopropylmalate isomerase 2)
- MAML-4 (methylthioalkylmalate synthase-like 4)

Identifier: 4.1.3.2
Parent bin: Amino acid metabolism > biosynthesis > pyruvate family
Child terms with annotated genes: Amino acid metabolism > biosynthesis > pyruvate family > pyruvate-derived amino acids > acetolactate synthase complex (2); Amino acid metabolism > biosynthesis > pyruvate family > pyruvate-derived amino acids > ketol-acid reductoisomerase (1); Amino acid metabolism > biosynthesis > pyruvate family > pyruvate-derived amino acids > dihydroxy-acid dehydratase (1); Amino acid metabolism > biosynthesis > pyruvate family > pyruvate-derived amino acids > valine/leucine/isoleucine aminotransferase (7); Amino acid metabolism > biosynthesis > pyruvate family > pyruvate-derived amino acids > leucine (7)
